(+)-secoisolariciresinol diglucoside biosynthesis

Organism: Solanum melongena
Source: EggplantCyc enzyme list, placed on PMN pathways by enzyme name (computationally predicted pathway/genome database)

Steps:
1. UDP-α-D-glucose + (+)-secoisolariciresinol => (+)-secoisolariciresinol monoglucoside + UDP + H+ (EC 2.4.1.-; RXN-15442)
   enzyme: (+)-secoisolariciresinol glucosyltransferase, encoded by SME2.5_01952.1_G00002.1
2. UDP-α-D-glucose + (+)-secoisolariciresinol monoglucoside => (+)-secoisolariciresinol diglucoside + UDP + H+ (EC 2.4.1.-; RXN-15443)
   enzyme: (+)-secoisolariciresinol monoglucoside glucosyltransferase, encoded by SME2.5_01952.1_G00002.1

Genes (1): SME2.5_01952.1_G00002.1

Identifier: PWY-7487
Pathway class: Glycosylation; Lignan Biosynthesis
Linked pathways: (+)-secoisolariciresinol -> matairesinol biosynthesis
Expected taxonomic range: Magnoliopsida
Expected taxonomic range: Magnoliopsida
References: PMID 19779640, 20003621, 22568875, 17870138, 18248594, 1956133, 21443631, 16415215, 24429845, 12162547, 15949826, 20514607, 24678929

Summary (from the reference record of this pathway):
Secoisolariciresinol diglucoside is an lignan glucoside mainly found in flax (Linum usutatissimum) or more specifically in flax seeds [PMID 19779640]. This lignan diglucoside is associated with numerous health benefits for humans due to its influence on hormone balance, antioxidant activity and effects on the activity of certain enzymes involved in lipid and glucose metabolism [PMID 20003621]. It is also a precursor to diversified lignans, e.g. the phytoestrogen enterolactol [PMID 24429845]. Glucosylation represents one of the key modifications in the biosynthesis of secondary metabolites and is often catalyzed by UDP-glucose dependent glucosyltransferases (UGT's) [PMID 21443631] which belong to the family 1 of the superfamily of glycosyltransferases [PMID 16415215]. The genome of flax appears to host about 137 UGT's [PMID 22568875] but only comparably few have been characterized and their molecular function confirmed (see podophyllotoxin glucosides metabolism, [PMID 17870138]; sesaminol glucoside biosynthesis, [PMID 18248594, 19561332]). The (+)-secoisolariciresinol diglucoside differs from other lignan di-, and triglucosides, for instance (+)-sesaminol 2-O-β-D-gentiobioside and (+)-sesaminol 2-O-β-D-gentiotrioside (see sesaminol glucoside biosynthesis) in structure and biosynthetic genesis. Whereas the sesaminol di- and triglucoside originate from (+)-pinoresinol (see matairesinol biosynthesis) via (+)-sesamin (see sesamin biosynthesis), (+)-secoisolariciresinol diglucoside stems from the (-) enatiomer, i.e. (-)-pinoresinol of the matairesinol biosynthesis pathway. Lignans show a high diversity, their biosynthesis is often enantiomer-specific [PMID 15949826, 20514607] and even differ between the various organs of a plant [PMID 12162547]. The formation of (+)-secoisolariciresinol diglucoside is realized by the consecutive glucosylation via (+)-secoisolariciresinol monoglucoside which is catalyzed in flax by the (+)-secoisolariciresinol glucosyltransferase [PMID 24678929].
